A KEGG organism pathway
Organism: Monodelphis domestica (gray short-tailed opossum) (Eukaryotes > Animals > Mammals > Didelphimorphia)
Genes are placed on KEGG's reference pathway by orthology. The organism may not use every step.

Reactions:
- Phenylpyruvate <=> L-Phenylalanine. L-Phenylalanine + 2-Oxoglutarate <=> Phenylpyruvate + L-Glutamate (R00694, EC 2.6.1.1, 2.6.1.5). Catalysed by tyrosine aminotransferase: TAT (100020832); aspartate aminotransferase, cytoplasmic: GOT1 (100020894), GOT1L1 (100032942); aspartate aminotransferase, mitochondrial: GOT2 (100024896).
- 3-(4-Hydroxyphenyl)pyruvate <=> L-Tyrosine. L-Tyrosine + 2-Oxoglutarate <=> 3-(4-Hydroxyphenyl)pyruvate + L-Glutamate (R00734, EC 2.6.1.1, 2.6.1.5). Catalysed by tyrosine aminotransferase: TAT; aspartate aminotransferase, cytoplasmic: GOT1, GOT1L1; aspartate aminotransferase, mitochondrial: GOT2.
- L-Phenylalanine => Phenylpyruvate. L-Phenylalanine + H2O + Oxygen <=> Phenylpyruvate + Ammonia + Hydrogen peroxide (R00689, EC 1.4.3.2). Catalysed by L-amino-acid oxidase: 100032718, 100010068, IL4I1 (103099142).
- L-Phenylalanine => L-Tyrosine. Tetrahydrobiopterin + L-Phenylalanine + Oxygen <=> Dihydrobiopterin + L-Tyrosine + H2O (R01795, EC 1.14.16.1). Catalysed by phenylalanine-4-hydroxylase: PAH (100021400).
- L-Tyrosine => 3-(4-Hydroxyphenyl)pyruvate. L-Tyrosine + H2O + Oxygen <=> 3-(4-Hydroxyphenyl)pyruvate + Ammonia + Hydrogen peroxide (R00729, EC 1.4.3.2). Catalysed by L-amino-acid oxidase: 100032718, 100010068, IL4I1.

The pathway described above: Phenylalanine, tyrosine and tryptophan biosynthesis - Monodelphis domestica (gray short-tailed opossum)
KEGG pathway mdo00400
Class: Metabolism > Amino acid metabolism
